One subsystem of EMBL GEMs Chitinimonas koreensis DSM 17726, a genome-scale metabolic model of Chitinimonas koreensis DSM 17726: 3 reactions and 2 genes.
The model file names no subsystems; reactions are grouped by the subsystem or pathway that their identifiers have in BiGG, VMH, KEGG or MetaCyc, so a group may be only a fragment of its pathway.

1. Decaprenyl synthase, EC 2.5.1.91
   Farnesyl diphosphate + 7 Isopentenyl diphosphate -> 7 Diphosphate + All trans Decaprenyl diphosphate  (cytosol)
   Genes: WP_028446559.1

2. Undecaprenyl-diphosphate synthase
   Isopentenyl diphosphate + All trans Decaprenyl diphosphate -> Diphosphate + Undecaprenyl diphosphate  (cytosol)
   Genes: WP_028446559.1

3. 2C-methyl-D-erythritol 2,4 cyclodiphosphate dehydratase
   2-C-methyl-D-erythritol 2,4-cyclodiphosphate + H+ -> 1-hydroxy-2-methyl-2-(E)-butenyl 4-diphosphate + H2O  (cytosol)
   Genes: WP_034606332.1

Subsystem: Polyprenyl Metabolism